A KEGG organism pathway
Organism: Mariniflexile rhizosphaerae (Prokaryotes > Bacteria > Bacteroidota > Mariniflexile)
Projected from a reference pathway through KEGG orthologs, so not all of it need apply to this organism.

Reaction sequence 1 (genes listed for only part of it):
Step 1: L-Tryptophan => L-Formylkynurenine. L-Tryptophan + Oxygen <=> L-Formylkynurenine (R00678, EC 1.13.11.11). Catalysed by tryptophan 2,3-dioxygenase: CJ739_1288.
Step 2: L-Formylkynurenine => L-Kynurenine. Reaction R01959. No gene is listed for this step.
Step 3: L-Kynurenine => 3-Hydroxy-L-kynurenine. L-Kynurenine + Oxygen + NADPH + H+ <=> 3-Hydroxy-L-kynurenine + NADP+ + H2O (R01960, EC 1.14.13.9). Catalysed by kynurenine 3-monooxygenase: CJ739_783.
Step 4: 3-Hydroxy-L-kynurenine => 3-Hydroxyanthranilate. 3-Hydroxy-L-kynurenine + H2O <=> 3-Hydroxyanthranilate + L-Alanine (R02668, EC 3.7.1.3). Catalysed by kynureninase: CJ739_782.
Step 5: 3-Hydroxyanthranilate => 2-Amino-3-carboxymuconate semialdehyde. 3-Hydroxyanthranilate + Oxygen <=> 2-Amino-3-carboxymuconate semialdehyde (R02665, EC 1.13.11.6). Catalysed by 3-hydroxyanthranilate 3,4-dioxygenase: CJ739_787.
Step 6: 2-Amino-3-carboxymuconate semialdehyde => 2-Aminomuconate semialdehyde. 2-Amino-3-carboxymuconate semialdehyde <=> 2-Aminomuconate semialdehyde + CO2 (R04323, EC 4.1.1.45). Catalysed by aminocarboxymuconate-semialdehyde decarboxylase: CJ739_788.
Step 7: 2-Aminomuconate semialdehyde => 2-Aminomuconate. 2-Aminomuconate semialdehyde + NAD+ + H2O <=> 2-Aminomuconate + H+ + NADH (R03889, EC 1.2.1.32). Catalysed by aminomuconate-semialdehyde/2-hydroxymuconate-6-semialdehyde dehydrogenase: CJ739_785.

Further reactions:
* 3-Hydroxyanthranilate => Cinnavalininate. 2 3-Hydroxyanthranilate + 4 Oxygen <=> Cinnavalininate + 2 Superoxide + 2 Hydrogen peroxide + 2 H+ (R02670, EC 1.11.1.21, 1.11.1.6). Catalysed by catalase: CJ739_211; catalase-peroxidase: CJ739_3656.
* Indole-3-acetaldehyde => Indole-3-acetate. Indole-3-acetaldehyde + NAD+ + H2O <=> Indole-3-acetate + NADH + H+ (R02678, EC 1.2.1.3). Catalysed by aldehyde dehydrogenase (NAD+): CJ739_3644.
* L-Formylkynurenine => Formylanthranilate. L-Formylkynurenine + H2O <=> Formylanthranilate + L-Alanine (R03936, EC 3.7.1.3). Catalysed by kynureninase: CJ739_782.
* L-Kynurenine => Anthranilate. L-Kynurenine + H2O <=> Anthranilate + L-Alanine (R00987, EC 3.7.1.3). Catalysed by kynureninase: CJ739_782.
* 2-Oxoadipate => Glutaryl-CoA. 2-Oxoadipate + CoA + NAD+ <=> Glutaryl-CoA + CO2 + NADH + H+ (R01933, EC 1.2.1.-). Catalysed by dihydrolipoyl dehydrogenase: CJ739_2942, CJ739_3955; 2-oxoglutarate dehydrogenase E2 component (dihydrolipoamide succinyltransferase): CJ739_1910, CJ739_2741.
* Glutaryl-CoA => Crotonoyl-CoA. Glutaryl-CoA + Electron-transferring flavoprotein <=> Crotonoyl-CoA + Reduced electron-transferring flavoprotein + CO2 (R02488, EC 1.3.8.6). Catalysed by glutaryl-CoA dehydrogenase: CJ739_1124.
* Acetoacetyl-CoA => Acetyl-CoA. 2 Acetyl-CoA <=> CoA + Acetoacetyl-CoA (R00238, EC 2.3.1.9). Catalysed by acetyl-CoA C-acetyltransferase: CJ739_2955.
* 2-Aminomuconate => gamma-Oxalocrotonate. 2-Aminomuconate + H2O <=> gamma-Oxalocrotonate + Ammonia (R03887, EC 3.5.99.5). Catalysed by 2-aminomuconate deaminase: CJ739_784.
* 5-Hydroxyindoleacetaldehyde => 5-Hydroxyindoleacetate. 5-Hydroxyindoleacetaldehyde + NAD+ + H2O <=> 5-Hydroxyindoleacetate + H+ + NADH (R04903, EC 1.2.1.3). Catalysed by aldehyde dehydrogenase (NAD+): CJ739_3644.

This pathway is Tryptophan metabolism - Mariniflexile rhizosphaerae.
KEGG pathway marf00380
Class: Metabolism > Amino acid metabolism
